Diterpenoid biosynthesis in Vitis vinifera
Subsystem of Path2Models BMID000000140964, a genome-scale metabolic model of Vitis vinifera. It holds 20 reactions and 14 genes.
The model assigns no subsystems; reactions are grouped by the KEGG pathway of their KEGG reaction, so a group may be only a fragment of its pathway. Arrows are two-way because the pipeline did not curate directions.

1. ent-Copalyl-diphosphate lyase, EC 5.5.1.13
   Geranylgeranyl diphosphate <=> ent-copalyl diphosphate  (intracellular)
   Genes: LOC100259570 or LOC100264747

2. ent-Copalyl-diphosphate diphosphate-lyase, EC 4.2.3.19
   diphosphate(3-) + ent-kaurene <=> ent-copalyl diphosphate  (intracellular)
   Genes: LOC100267397

3. (gibberellin-1),2-oxoglutarate:oxygen oxidoreductase (2beta-hydroxylating), EC 1.14.11.-, 1.14.11.13
   CO(2) + succinate(2-) + GA29 <=> gibberellin A20(1-) + 2-oxoglutarate + dioxygen  (intracellular)
   Genes: LOC100244543 or LOC100248356 or LOC100248676 or LOC100258599 or LOC100264177

4. (gibberellin-44),2-oxoglutarate:oxygen oxidoreductase, EC 1.14.11.12
   CO(2) + gibberellin A20(1-) <=> gibberellin A19(2-)  (intracellular)
   Genes: LOC100232996

5. (Gibberellin-44),2-oxoglutarate:oxygen oxidoreductase, EC 1.14.11.12
   CO(2) + H2O + gibberellin A19(2-) + succinate(2-) <=> 2-oxoglutarate + GA44 (open lactone form) + dioxygen  (intracellular)
   Genes: LOC100232996

6. (gibberellin-44),2-oxoglutarate:oxygen oxidoreductase, EC 1.14.11.-, 1.14.11.12
   CO(2) + succinate(2-) + GA44 (open lactone form) <=> 2-oxoglutarate + GA53 + dioxygen  (intracellular)
   Genes: LOC100232996

7. (gibberellin-44),2-oxoglutarate:oxygen oxidoreductase, EC 1.14.11.-, 1.14.11.12
   CO(2) + H2O + succinate(2-) + GA24 <=> 2-oxoglutarate + GA15 (open lactone form) + dioxygen  (intracellular)
   Genes: LOC100232996

8. (gibberellin-44),2-oxoglutarate:oxygen oxidoreductase, EC 1.14.11.12
   CO(2) + succinate(2-) + GA15 (open lactone form) <=> 2-oxoglutarate + gibberellin A12(2-) + dioxygen  (intracellular)
   Genes: LOC100232996

9. ent-Kaur-16-en-19-oate,NADPH:oxygen oxidoreductase (hydroxylating), EC 1.14.13.79
   H2O + gibberellin A12(2-) + NADP(+) <=> gibberellin A12 aldehyde(1-) + dioxygen + NADPH  (intracellular)
   Genes: LOC100246155 or LOC100251295

10. ent-Kaur-16-en-19-oate,NADPH:oxygen oxidoreductase (hydroxylating), EC 1.14.13.79
   H(+) + ent-7alpha-hydroxykaur-16-en-19-oate + dioxygen + NADPH <=> gibberellin A12 aldehyde(1-) + 2 H2O + NADP(+)  (intracellular)
   Genes: LOC100246155 or LOC100251295

11. ent-kaur-16-ene,NADPH:oxygen oxidoreductase (hydroxylating), EC 1.14.13.78
   H2O + ent-kaur-16-en-19-ol + NADP(+) <=> H(+) + ent-kaurene + dioxygen + NADPH  (intracellular)
   Genes: LOC100255742

12. ent-Kaur-16-ene,NADPH:oxygen oxidoreductase (hydroxylating), EC 1.14.13.78
   2 H2O + ent-kaur-16-en-19-al + NADP(+) <=> H(+) + ent-kaur-16-en-19-ol + dioxygen + NADPH  (intracellular)
   Genes: LOC100255742

13. ent-Kaur-16-ene,NADPH:oxygen oxidoreductase (hydroxylating), EC 1.14.13.78
   H2O + NADP(+) + ent-kaur-16-en-19-oate <=> ent-kaur-16-en-19-al + dioxygen + NADPH  (intracellular)
   Genes: LOC100255742

14. ent-Kaur-16-en-19-oate,NADPH:oxygen oxidoreductase (hydroxylating), EC 1.14.13.79
   H(+) + dioxygen + NADPH + ent-kaur-16-en-19-oate <=> ent-7alpha-hydroxykaur-16-en-19-oate + H2O + NADP(+)  (intracellular)
   Genes: LOC100246155 or LOC100251295

15. ent-Kaur-16-en-19-oate,NADPH:oxygen oxidoreductase (hydroxylating), EC 1.14.13.79
   H(+) + ent-7alpha-hydroxykaur-16-en-19-oate + dioxygen + NADPH <=> ent-6α, 7α-dihydroxykaur-16-en-19-oate + H2O + NADP(+)  (intracellular)
   Genes: LOC100246155 or LOC100251295

16. (Gibberellin-1),2-oxoglutarate:oxygen oxidoreductase (2beta-hydroxylating), EC 1.14.11.13
   CO(2) + succinate(2-) + gibberellin A8 <=> gibberellin A1(1-) + 2-oxoglutarate + dioxygen  (intracellular)
   Genes: LOC100244543 or LOC100248356 or LOC100248676 or LOC100258599 or LOC100264177

17. (gibberellin-1),2-oxoglutarate:oxygen oxidoreductase (2beta-hydroxylating), EC 1.14.11.-, 1.14.11.13
   CO(2) + succinate(2-) + GA51 <=> 2-oxoglutarate + gibberellin A9 + dioxygen  (intracellular)
   Genes: LOC100244543 or LOC100248356 or LOC100248676 or LOC100258599 or LOC100264177

18. (gibberellin-44),2-oxoglutarate:oxygen oxidoreductase, EC 1.14.11.12
   CO(2) + gibberellin A9 <=> GA24  (intracellular)
   Genes: LOC100232996

19. (gibberellin-20),2-oxoglutarate:oxygen oxidoreductase (3beta-hydroxylating), EC 1.14.11.-, 1.14.11.15
   CO(2) + gibberellin A4 + succinate(2-) <=> 2-oxoglutarate + gibberellin A9 + dioxygen  (intracellular)
   Genes: LOC100265167 or LOC100267924

20. (gibberellin-1),2-oxoglutarate:oxygen oxidoreductase (2beta-hydroxylating), EC 1.14.11.-, 1.14.11.13
   CO(2) + succinate(2-) + GA34 <=> gibberellin A4 + 2-oxoglutarate + dioxygen  (intracellular)
   Genes: LOC100244543 or LOC100248356 or LOC100248676 or LOC100258599 or LOC100264177

Genes: LOC100259570, LOC100264747, LOC100267397, LOC100255742, LOC100246155, LOC100251295, LOC100232996, LOC100244543, LOC100248356, LOC100248676, LOC100258599, LOC100264177, LOC100265167, LOC100267924